# Psychroserpens sp. MEBiC05023 MEBiC5023

Carbohydrate-active enzymes of this genome, by CAZy family (locus or protein name [GenBank protein]).
Taxonomy ID: 517748
Lineage: cellular organisms; Bacteria; Pseudomonadati; FCB group; Bacteroidota/Chlorobiota group; Bacteroidota; Flavobacteriia; Flavobacteriales; Flavobacteriaceae; Psychroserpens
Glycoside Hydrolases (GH) in 29 proteins; GlycosylTransferases (GT) in 62 proteins; Polysaccharide Lyases (PL) in 2 proteins; Carbohydrate Esterases (CE) in 3 proteins; Carbohydrate-Binding Modules (CBM) in 16 proteins

GH2
  N1F77_16050 [YCO55115.1]
GH3
  N1F77_01185 [YCO55345.1]
  N1F77_14175 [YCO54754.1]
GH13
  N1F77_13525 [YCO54631.1]
  N1F77_08345 [YCO53633.1]
  N1F77_08365 [YCO53637.1]
  N1F77_08360 [YCO53636.1]
GH16
  N1F77_13080 [YCO54546.1]
GH17
  N1F77_13110 [YCO54551.1]
  N1F77_13090 [YCO56702.1]
  N1F77_13095 [YCO54548.1]
GH20
  N1F77_16040 [YCO55113.1]
GH23
  N1F77_01990 [YCO55502.1]
GH23+CBM50+CBM50
  N1F77_06465 [YCO56339.1]
GH30
  N1F77_13100 [YCO54549.1]
GH31
  N1F77_08355 [YCO53635.1]
  N1F77_13540 [YCO54634.1]
GH63
  N1F77_08250 [YCO53615.1]
GH65
  N1F77_08340 [YCO53632.1]
GH73+CBM50
  N1F77_03405 [YCO55774.1]
GH92
  N1F77_04485 [YCO55980.1]
GH97
  N1F77_08370 [YCO53638.1]
GH113
  N1F77_08565 [YCO53677.1]
GH149
  N1F77_13085 [YCO54547.1]
GH171
  N1F77_10760 [YCO54098.1]
GHnc
  N1F77_00035 (MltG) [YCO55130.1]
GT2
  N1F77_10670 [YCO54080.1]
  N1F77_08620 [YCO53688.1]
  N1F77_07930 [YCO56626.1]
  N1F77_02600 [YCO55622.1]
  N1F77_15045 [YCO54923.1]
  N1F77_02040 [YCO55511.1]
  N1F77_10815 [YCO54109.1]
  N1F77_08155 [YCO53596.1]
  N1F77_08530 [YCO53670.1]
  N1F77_12900 [YCO54510.1]
  N1F77_02985 [YCO55697.1]
  N1F77_12240 [YCO56697.1]
  N1F77_10675 [YCO54081.1]
  N1F77_02585 [YCO55619.1]
  N1F77_02520 [YCO55606.1]
  N1F77_02550 [YCO55612.1]
  N1F77_15955 [YCO55097.1]
  N1F77_02610 [YCO55624.1]
  N1F77_12235 [YCO54385.1]
  N1F77_10625 [YCO54071.1]
  N1F77_06560 [YCO56357.1]
  N1F77_02595 [YCO55621.1]
  N1F77_08535 [YCO53671.1]
  N1F77_02755 [YCO55651.1]
GT4
  N1F77_02510 [YCO55604.1]
  N1F77_06565 [YCO56358.1]
  N1F77_14655 [YCO54849.1]
  N1F77_02535 [YCO55609.1]
  N1F77_14180 (BshA) [YCO54755.1]
  N1F77_14665 (fragment) [YCO54851.1]
  N1F77_02515 [YCO55605.1]
  N1F77_02475 [YCO55597.1]
  N1F77_06580 [YCO56361.1]
  N1F77_11950 [YCO54330.1]
  N1F77_02590 [YCO55620.1]
  N1F77_06605 [YCO56366.1]
  N1F77_12225 [YCO54383.1]
  N1F77_02540 [YCO55610.1]
  N1F77_10490 (GlgA) [YCO54045.1]
  N1F77_09205 [YCO53801.1]
  N1F77_14650 [YCO54848.1]
  N1F77_06585 [YCO56362.1]
  N1F77_10660 [YCO54078.1]
  N1F77_02530 [YCO55608.1]
GT5
  N1F77_07470 (fragment) [YCO56535.1]
GT9
  N1F77_06640 [YCO56372.1]
  N1F77_12250 [YCO54387.1]
GT19
  N1F77_09005 (LpxB) [YCO53764.1]
GT26
  N1F77_09230 [YCO53806.1]
GT28
  N1F77_09080 (MurG) [YCO53777.1]
GT30
  N1F77_03965 [YCO55883.1]
GT51
  N1F77_06825 [YCO56408.1]
  N1F77_10480 [YCO54043.1]
  N1F77_06000 (MtgA) [YCO56250.1]
  N1F77_05350 (PbpC) [YCO56145.1]
GT119
  N1F77_09075 [YCO53776.1]
  N1F77_09795 (RodA) [YCO53916.1]
GTnc
  N1F77_15140 [YCO54942.1]
  N1F77_10655 (fragment) [YCO54077.1]
  N1F77_09740 [YCO53905.1]
  N1F77_07980 [YCO56682.1]
  N1F77_01825 [YCO55469.1]
PL1
  N1F77_14610 [YCO54840.1]
  N1F77_14615 [YCO54841.1]
CE4
  N1F77_04470 [YCO55977.1]
CE11
  N1F77_14555 [YCO54829.1]
CE14
  N1F77_12710 (Bshb1) [YCO54476.1]
CBM48+CBM48
  N1F77_12870 [YCO54505.1]
CBM48+GH13
  N1F77_13535 (GlgB) [YCO54633.1]
CBM50
  N1F77_05125 (LysM) [YCO56101.1]
  N1F77_14255 [YCO54770.1]
  N1F77_13600 [YCO54646.1]
CBM50+CBM50
  N1F77_13585 [YCO54643.1]
CBM50+CBM50+CBM50+CBM50
  N1F77_02840 [YCO55668.1]
CBM98+CBM48+GH13
  N1F77_08300 [YCO53624.1]
CBM102
  N1F77_13115 [YCO54552.1]
  N1F77_13075 [YCO54545.1]
CBM102+CBM102+CBM102
  N1F77_13035 [YCO54537.1]
CBM102+GH16
  N1F77_12770 [YCO54486.1]
CBM103
  N1F77_13040 [YCO54538.1]